# Nutrient uptake > sulfur assimilation > sulfite detoxification > sulfite oxidase

Organism: Amborella trichopoda
Source: MapMan bin assignment (PLAZA 5.0)

Genes assigned to this bin (1):
- ATR0561G114

Identifier: 25.2.2.1
Parent bin: Nutrient uptake > sulfur assimilation > sulfite detoxification
